UMP biosynthesis via salvage pathway in Pseudolactococcus plantarum

Class: Pyrimidine metabolism. Proteins placed by automatic annotation (unreviewed entries).

Sub-pathway: UMP from uracil
Step 1 of 1: uracil phosphoribosyltransferase (EC 2.4.2.9). Genes: upp (RU87_GL000627, A0A2A5S361)
  UMP + diphosphate = 5-phospho-alpha-D-ribose 1-diphosphate + uracil [RHEA:13017]

Sub-pathway: UMP from uridine
Step 1 of 1: uridine/cytidine kinase (EC 2.7.1.48). Genes: udk (RU87_GL001483, A0A2A5RZL8)
  uridine + ATP = UMP + ADP + H(+) [RHEA:16825]
  cytidine + ATP = CMP + ADP + H(+) [RHEA:24674]
